A KEGG organism pathway
Organism: Rhodococcus opacus PD630 (Prokaryotes > Bacteria > Actinomycetota > Rhodococcus)
Projected from a reference pathway through KEGG orthologs, so not all of it need apply to this organism.

Reaction sequence 1 (genes listed for only part of it)
(1) Chorismate <=> Isochorismate (R01717, EC 5.4.4.2). Catalysed by isochorismate synthase: Pd630_LPD01305, Pd630_LPD01718.
(2) Isochorismate => 2-Succinyl-5-enolpyruvyl-6-hydroxy-3-cyclohexene-1-carboxylate. Isochorismate + 2-Oxoglutarate <=> 2-Succinyl-5-enolpyruvyl-6-hydroxy-3-cyclohexene-1-carboxylate + CO2 (R08165, EC 2.2.1.9). Catalysed by 2-succinyl-5-enolpyruvyl-6-hydroxy-3-cyclohexene-1-carboxylate synthase: Pd630_LPD06170.
(3) 2-Succinyl-5-enolpyruvyl-6-hydroxy-3-cyclohexene-1-carboxylate => (1R,6R)-6-Hydroxy-2-succinylcyclohexa-2,4-diene-1-carboxylate. Reaction R08166. No gene is listed for this step.
(4) (1R,6R)-6-Hydroxy-2-succinylcyclohexa-2,4-diene-1-carboxylate => 2-Succinylbenzoate. 2-Succinylbenzoate + H2O <=> (1R,6R)-6-Hydroxy-2-succinylcyclohexa-2,4-diene-1-carboxylate (R04031, EC 4.2.1.113). Catalysed by o-succinylbenzoate synthase: Pd630_LPD06174.
(5) 2-Succinylbenzoate => 2-Succinylbenzoyl-CoA. ATP + 2-Succinylbenzoate + CoA <=> AMP + Diphosphate + 2-Succinylbenzoyl-CoA (R04030, EC 6.2.1.26). Catalysed by o-succinylbenzoate---CoA ligase: Pd630_LPD06184.
(6) 2-Succinylbenzoyl-CoA <=> 1,4-Dihydroxy-2-naphthoyl-CoA. 2-Succinylbenzoyl-CoA <=> 1,4-Dihydroxy-2-naphthoyl-CoA + H2O (R07263, EC 4.1.3.36). Catalysed by naphthoate synthase: Pd630_LPD04481, Pd630_LPD06176, Pd630_LPD06931.
(7) 1,4-Dihydroxy-2-naphthoyl-CoA => 1,4-Dihydroxy-2-naphthoate. 1,4-Dihydroxy-2-naphthoyl-CoA + H2O <=> 1,4-Dihydroxy-2-naphthoate + CoA (R07262, EC 3.1.2.28). Catalysed by 1,4-dihydroxy-2-naphthoyl-CoA hydrolase: Pd630_LPD04005.
(8) 1,4-Dihydroxy-2-naphthoate + all-trans-Polyprenyl diphosphate => Demethylmenaquinol. all-trans-Polyprenyl diphosphate + 1,4-Dihydroxy-2-naphthoate <=> Demethylmenaquinol + Diphosphate + CO2 (R10757, EC 2.5.1.74). Catalysed by 1,4-dihydroxy-2-naphthoate polyprenyltransferase: Pd630_LPD06196.
(9) Demethylmenaquinol => Menaquinol. Demethylmenaquinol + S-Adenosyl-L-methionine <=> Menaquinol + S-Adenosyl-L-homocysteine (R09736, EC 2.1.1.163). Catalysed by demethylmenaquinone methyltransferase / 2-methoxy-6-polyprenyl-1,4-benzoquinol methylase: Pd630_LPD06166.

Further reactions
- 2-Methoxy-6-all-trans-polyprenyl-1,4-benzoquinol => 5-Methoxy-2-methyl-3-(all-trans-polyprenyl)benzene-1,4-diol. S-Adenosyl-L-methionine + 2-Methoxy-6-all-trans-polyprenyl-1,4-benzoquinol <=> S-Adenosyl-L-homocysteine + 5-Methoxy-2-methyl-3-(all-trans-polyprenyl)benzene-1,4-diol (R09737, EC 2.1.1.201). Catalysed by demethylmenaquinone methyltransferase / 2-methoxy-6-polyprenyl-1,4-benzoquinol methylase: Pd630_LPD06166.
- 2-Polyprenyl-6-hydroxyphenol => 2-Polyprenyl-6-methoxyphenol. 2-Polyprenyl-6-hydroxyphenol + S-Adenosyl-L-methionine <=> 2-Polyprenyl-6-methoxyphenol + S-Adenosyl-L-homocysteine (R08769, EC 2.1.1.222). Catalysed by 2-polyprenyl-6-hydroxyphenyl methylase / 3-demethylubiquinone-9 3-methyltransferase: Pd630_LPD01616.
- 3-Demethylubiquinol => Ubiquinol. S-Adenosyl-L-methionine + 3-Demethylubiquinol <=> S-Adenosyl-L-homocysteine + Ubiquinol (R12657, EC 2.1.1.64). Catalysed by 2-polyprenyl-6-hydroxyphenyl methylase / 3-demethylubiquinone-9 3-methyltransferase: Pd630_LPD01616.
- Phylloquinone => Phylloquinol. Phylloquinone + NADH + H+ <=> Phylloquinol + NAD+ (R03816, EC 1.6.5.2). Catalysed by NAD(P)H dehydrogenase (quinone): Pd630_LPD03016; NAD(P)H dehydrogenase (quinone): Pd630_LPD00076, Pd630_LPD06317, Pd630_LPD07870.
- Menaquinone => Menaquinol. Menaquinone + H+ + NADH <=> Menaquinol + NAD+ (R02964, EC 1.6.5.2). Catalysed by NAD(P)H dehydrogenase (quinone): Pd630_LPD03016; NAD(P)H dehydrogenase (quinone): Pd630_LPD00076, Pd630_LPD06317, Pd630_LPD07870.
- 3-(4-Hydroxyphenyl)pyruvate => Homogentisate. 3-(4-Hydroxyphenyl)pyruvate + Oxygen <=> Homogentisate + CO2 (R02521, EC 1.13.11.27). Catalysed by 4-hydroxyphenylpyruvate dioxygenase: Pd630_LPD01590, Pd630_LPD06215, Pd630_LPD07494.
- 2-Polyprenyl-6-methoxy-1,4-benzoquinone + S-Adenosyl-L-methionine <=> 2-Polyprenyl-3-methyl-6-methoxy-1,4-benzoquinone + S-Adenosyl-L-homocysteine (R08774). Catalysed by demethylmenaquinone methyltransferase / 2-methoxy-6-polyprenyl-1,4-benzoquinol methylase: Pd630_LPD06166.

Compounds on the reference map, across all species
L-Tyrosine; 4-Hydroxybenzoate; p-Coumaroyl-CoA; Chorismate; Geranyl diphosphate; Geranylgeranyl diphosphate; Ubiquinol; Ubiquinone; trans-Cinnamate; Homogentisate; 4-Coumarate; Menaquinone; Isochorismate; 3-(4-Hydroxyphenyl)pyruvate; Phylloquinone; alpha-Tocopherol; gamma-Tocopherol; 2-Succinylbenzoate; 4-Hydroxybenzoyl-CoA; 2-Succinylbenzoyl-CoA; Phylloquinol; 1,4-Dihydroxy-2-naphthoate; (R)-3-(4-Hydroxyphenyl)lactate; 4-(beta-D-Glucosyloxy)benzoate; all-trans-Nonaprenyl diphosphate; Phytyl diphosphate; 2-Polyprenylphenol; (1R,6R)-6-Hydroxy-2-succinylcyclohexa-2,4-diene-1-carboxylate; Menaquinol; all-trans-Polyprenyl diphosphate; 4-Hydroxy-3-polyprenylbenzoate; Vitamin K1 epoxide; Spirodilactone; Geranylhydroquinone; 2-Phytyl-1,4-naphthoquinone; delta-Tocopherol; beta-Tocopherol; alpha-Tocotrienol; beta-Tocotrienol; gamma-Tocotrienol; delta-Tocotrienol; 1,4-Dihydroxy-2-naphthoyl-CoA; 2-Methyl-6-phytylquinol; 2,3-Dimethyl-5-phytylquinol; 2-Succinyl-5-enolpyruvyl-6-hydroxy-3-cyclohexene-1-carboxylate; Plastoquinol-9; Futalosine; Dehypoxanthine futalosine; Cyclic dehypoxanthine futalosine; 1,4-Dihydroxy-6-naphthoate; Shikonin; 2-Polyprenyl-6-hydroxyphenol; 2-Polyprenyl-6-methoxyphenol; 3,4-Dihydroxy-5-polyprenylbenzoate; 3-Methoxy-4-hydroxy-5-polyprenylbenzoate; 2-Polyprenyl-3-methyl-6-methoxy-1,4-benzoquinone; 2-Polyprenyl-3-methyl-5-hydroxy-6-methoxy-1,4-benzoquinone; 2-Methyl-6-solanyl-1,4-benzoquinol; Geranyl-hydroxybenzoate; 3''-Hydroxy-geranylhydroquinone; Deoxyshikonin; Dihydroechinofuran; Dihydroshikonofuran; Demethylmenaquinol; 2-Methoxy-6-all-trans-polyprenyl-1,4-benzoquinol; 5-Methoxy-2-methyl-3-(all-trans-polyprenyl)benzene-1,4-diol; 2,3-Epoxymenaquinone; 6-Geranylgeranyl-2-methylbenzene-1,4-diol; 6-Geranylgeranyl-2,3-dimethylbenzene-1,4-diol; 3-[(1-Carboxyvinyl)oxy]benzoate; 6-Amino-6-deoxyfutalosine; Demethylphylloquinol; 3-Demethylubiquinol; 2-Carboxy-1,4-naphthoquinone

Name of this pathway: Ubiquinone and other terpenoid-quinone biosynthesis - Rhodococcus opacus PD630
KEGG pathway roa00130
Class: Metabolism > Metabolism of cofactors and vitamins

Ubiquinone (UQ), also called coenzyme Q, and plastoquinone (PQ) are electron carriers in oxidative phosphorylation and photosynthesis, respectively. The quinoid nucleus of ubiquinone is derived from the shikimate pathway; 4-hydroxybenzoate is directly formed from chorismate in bacteria, while it can be formed from either chorismate or tyrosine in yeast. The following biosynthesis of terpenoid moiety involves reactions of prenylation, decarboxylation, and three hydroxylations alternating with three methylations. The order of these reactions are somewhat different between bacteria and yeast. Phylloquinone (vitamin K1), menaquinone (vitamin K2), and tocopherol (vitamin E) are fat-soluble vitamins. Phylloquinone is a compound present in all photosynthetic plants serving as a cofactor for photosystem I-mediated electron transport. Menaquinone is an obligatory component of the electron-transfer pathway in bacteria.

Related pathways
- Oxidative phosphorylation; Phenylalanine, tyrosine and tryptophan biosynthesis; Terpenoid backbone biosynthesis
